L-histidine degradation into L-glutamate in Allokutzneria albata

Class: Amino-acid degradation. Proteins placed by automatic annotation (unreviewed entries).

Sub-pathway: N-formimidoyl-L-glutamate from L-histidine
Step 1 of 3: histidine ammonia-lyase (EC 4.3.1.3). Genes: SAMN04489726_6701 (A0A1H0BJK6)
  L-histidine = trans-urocanate + NH4(+) [RHEA:21232]
Step 2 of 3: urocanate hydratase (EC 4.2.1.49). Genes: hutU (SAMN04489726_6702, A0A1H0BJP3)
  4-imidazolone-5-propanoate = trans-urocanate + H2O [RHEA:13101]
Step 3 of 3: imidazolonepropionase (EC 3.5.2.7). Genes: hutI (SAMN04489726_6705, A0A1H0BJU2)
  4-imidazolone-5-propanoate + H2O = N-formimidoyl-L-glutamate [RHEA:23660]
